Streptococcus pyogenes NCTC12840
================================

Carbohydrate-active enzymes of this genome, by CAZy family (locus or protein name [GenBank protein]).
Taxonomy ID: 1314
Lineage: cellular organisms; Bacteria; Bacillati; Bacillota; Bacilli; Lactobacillales; Streptococcaceae; Streptococcus
Glycoside Hydrolases (GH) in 24 proteins; GlycosylTransferases (GT) in 15 proteins; Polysaccharide Lyases (PL) in 4 proteins; Carbohydrate Esterases (CE) in 2 proteins; Carbohydrate-Binding Modules (CBM) in 3 proteins

GH1
  NCTC12840_00263 (GmuD) [SQF35539.1]
  NCTC12840_01075 (Bgla_2) [SQF36901.1]
  NCTC12840_00440 (Bgla_1) [SQF35924.1]
  NCTC12840_01661 (LacG) [SQF37409.1]
GH2
  NCTC12840_00271 (LacZ) [SQF35555.1]
GH13
  NCTC12840_01703 (DexB) [SQF37449.1]
  NCTC12840_01794 (DexS) [SQF37536.1]
GH18
  NCTC12840_01291 (EndoS) [SQF37114.1]
GH23
  NCTC12840_00657 [SQF36289.1]
GH25
  NCTC12840_01055 (Amid_2) [SQF36882.1]
GH32
  NCTC12840_01293 (ScrB) [SQF37116.1]
GH38
  NCTC12840_00259 (MngB) [SQF35535.1]
GH73
  NCTC12840_00530 (LytG) [SQF36061.1]
  NCTC12840_00244 [SQF35503.1]
  NCTC12840_00887 (Mur1.2) [SQF36718.1]
  NCTC12840_00054 (Amid_1) [SQF34365.1]
  NCTC12840_00888 [SQF36720.1]
GH77
  NCTC12840_00465 (MalQ) [SQF35976.1]
GH84
  NCTC12840_00262 (HyL) [SQF35538.1]
GH88
  NCTC12840_01034 (UgL) [SQF36862.1]
GH125
  NCTC12840_00260 [SQF35536.1]
GH170
  NCTC12840_00441 [SQF35926.1]
GHnc
  NCTC12840_01874 (IsaA) [SQF37616.1]
GT2
  NCTC12840_00950 (RgpbC) [SQF36781.1]
  NCTC12840_01883 (HasA) [SQF37625.1]
  NCTC12840_00944 [SQF36775.1]
  NCTC12840_00947 (HyaD) [SQF36778.1]
  NCTC12840_01138 (YfdH) [SQF36963.1]
GT4
  NCTC12840_00951 (RgpaC) [SQF36782.1]
  NCTC12840_01133 [SQF36958.1]
  NCTC12840_01132 (YwaG) [SQF36957.1]
GT28
  NCTC12840_00324 (MurG) [SQF35657.1]
GT35
  NCTC12840_00466 (GlgP) [SQF35978.1]
GT51
  NCTC12840_00151 (Pbp1A) [SQF35317.1]
  NCTC12840_01766 (PonA) [SQF37510.1]
  NCTC12840_01521 (PbpD) [SQF37333.1]
GT81
  NCTC12840_01104 [SQF36930.1]
GT119
  NCTC12840_01049 (FtsW) [SQF36876.1]
PL8
  NCTC12840_00740 (HylA) [SQF36443.1]
PL12
  NCTC12840_01038 [SQF36866.1]
PL16
  NCTC12840_00523 [SQF36052.1]
  NCTC12840_00765 [SQF36483.1]
CE4
  NCTC12840_00402 (fragment) [SQF35842.1]
CE9
  NCTC12840_00115 (NagA) [SQF34489.1]
CBM41+CBM41+CBM48+GH13
  NCTC12840_01702 (PulA) [SQF37448.1]
CBM50
  NCTC12840_01171 [SQF36996.1]